Adenosylcobalamin biosynthesis in Janibacter melonis

Class: Cofactor biosynthesis. Proteins placed by automatic annotation (unreviewed entries).

Sub-pathway: cob(II)yrinate a,c-diamide from precorrin-2 (aerobic route)
Step 9 of 10: hydrogenobyrinic acid a,c-diamide synthase (glutamine-hydrolyzing) (EC 6.3.5.9). Genes: cobB (AWH69_09880, A0A176QAR3)
  hydrogenobyrinate + 2 L-glutamine + 2 ATP + 2 H2O = hydrogenobyrinate a,c-diamide + 2 L-glutamate + 2 ADP + 2 phosphate + 2 H(+) [RHEA:12544]

Sub-pathway: adenosylcobalamin from cob(II)yrinate a,c-diamide
Step 2 of 7: corrinoid adenosyltransferase (EC 2.5.1.17). Genes: AWH69_14970 (A0A176Q956)
  2 cob(II)alamin + reduced [electron-transfer flavoprotein] + 2 ATP = 2 adenosylcob(III)alamin + 2 triphosphate + oxidized [electron-transfer flavoprotein] + 3 H(+) [RHEA:28671]
  2 cob(II)yrinate a,c diamide + reduced [electron-transfer flavoprotein] + 2 ATP = 2 adenosylcob(III)yrinate a,c-diamide + 2 triphosphate + oxidized [electron-transfer flavoprotein] + 3 H(+) [RHEA:11528]
Step 5 of 7: adenosylcobinamide-phosphate guanylyltransferase (EC 2.7.7.62); adenosylcobinamide kinase (EC 2.7.1.156). Genes: AWH69_09865 (A0A176QAR2)
  adenosylcob(III)inamide phosphate + GTP + H(+) = adenosylcob(III)inamide-GDP + diphosphate [RHEA:22712]
  adenosylcob(III)inamide + ATP = adenosylcob(III)inamide phosphate + ADP + H(+) [RHEA:15769]
  adenosylcob(III)inamide + GTP = adenosylcob(III)inamide phosphate + GDP + H(+) [RHEA:15765]
Step 7 of 7: adenosylcobinamide-GDP ribazoletransferase (EC 2.7.8.26). Genes: cobS (AWH69_09870, A0A176QAN4)
  alpha-ribazole 5'-phosphate + adenosylcob(III)inamide-GDP = adenosylcob(III)alamin 5'-phosphate + GMP + H(+) [RHEA:23560]
  alpha-ribazole + adenosylcob(III)inamide-GDP = adenosylcob(III)alamin + GMP + H(+) [RHEA:16049]

Not placed at a step:
Other members. Genes: AWH69_09855 (A0A176QAI8), AWH69_09900 (A0A176QAJ0), cobD (AWH69_09860, A0A176QAJ2), AWH69_09910 (A0A176QAK0), AWH69_09895 (A0A176QAP0), cobH (AWH69_09915, A0A176QAS5), cobQ (AWH69_09940, A0A176QAT0)
